MapMan bin: Vesicle trafficking > post-Golgi trafficking > clathrin coated vesicle (CCV) machinery > AP-1 trans-Golgi network cargo adaptor complex > small subunit sigma (AP1S)
Species: Actinidia chinensis
Database: MapMan bin assignment (PLAZA 5.0)
Identifier: 22.3.1.2.4
Parent bin: Vesicle trafficking > post-Golgi trafficking > clathrin coated vesicle (CCV) machinery > AP-1 trans-Golgi network cargo adaptor complex

Genes assigned to this bin (3):
- Actinidia23317
- Actinidia29424
- Actinidia25666
